A KEGG organism pathway
Organism: Novosphingobium aromaticivorans (Prokaryotes > Bacteria > Alphaproteobacteria > Novosphingobium)
Genes are placed on KEGG's reference pathway by orthology. The organism may not use every step.

[Genes]
- Saro_3218: sugar transferase [K20997]
- Saro_0902: serine O-acetyltransferase [K00640; EC 2.3.1.30]
- Saro_1166: acyltransferase 3 [K16568]

Name of this pathway: Exopolysaccharide biosynthesis - Novosphingobium aromaticivorans
KEGG pathway nar00543
Class: Metabolism > Glycan biosynthesis and metabolism
